# Porphyrin metabolism - Streptomyces chartreusis
KEGG pathway scha00860
Organism: Streptomyces chartreusis (Prokaryotes > Bacteria > Actinomycetota > Streptomyces)
Genes are placed on KEGG's reference pathway by orthology. The organism may not use every step.
Class: Metabolism > Metabolism of cofactors and vitamins

Porphyrins are a group of chemical compounds with the backbone ring structure consisting of four linked pyrrole units. Metal complexes of porphyrins, as well as those of corrinoids with the one-carbon shorter ring structure, play important biological roles. They include iron-containing heme, magnesium-containing chlorophyll, nickel-containing coenzyme F430 and cobalt-containing cobamide (such as vitamin B12 coenzyme) as shown in this map.

Heme biosynthesis, plants and bacteria, glutamate => heme (module M00121, complete in this genome)
1. L-Glutamate => L-Glutamyl-tRNA(Glu). tRNA(Glu) + L-Glutamate + ATP <=> L-Glutamyl-tRNA(Glu) + Diphosphate + AMP (R05578, EC 6.1.1.17). Catalysed by glutamyl-tRNA synthetase: CP983_12885.
2. L-Glutamyl-tRNA(Glu) => (S)-4-Amino-5-oxopentanoate. L-Glutamyl-tRNA(Glu) + NADPH + H+ <=> (S)-4-Amino-5-oxopentanoate + tRNA(Glu) + NADP+ (R04109, EC 1.2.1.70). Catalysed by glutamyl-tRNA reductase: CP983_18605.
3. (S)-4-Amino-5-oxopentanoate => 5-Aminolevulinate. 5-Aminolevulinate <=> (S)-4-Amino-5-oxopentanoate (R02272, EC 5.4.3.8). Catalysed by glutamate-1-semialdehyde 2,1-aminomutase: CP983_11145, hemL (CP983_18325).
4. 5-Aminolevulinate => Porphobilinogen. 2 5-Aminolevulinate <=> Porphobilinogen + 2 H2O (R00036, EC 4.2.1.24). Catalysed by porphobilinogen synthase: hemB (CP983_18580).
5. Porphobilinogen => Hydroxymethylbilane. 4 Porphobilinogen + H2O <=> Hydroxymethylbilane + 4 Ammonia (R00084, EC 2.5.1.61). Catalysed by hydroxymethylbilane synthase: CP983_18600, hemC (CP983_41190).
6. Hydroxymethylbilane => Uroporphyrinogen III. Hydroxymethylbilane <=> Uroporphyrinogen III + H2O (R03165, EC 4.2.1.75). Catalysed by uroporphyrinogen-III synthase: CP983_26470; uroporphyrinogen III methyltransferase / synthase: CP983_18595.
7. Uroporphyrinogen III => Coproporphyrinogen III. Uroporphyrinogen III <=> Coproporphyrinogen III + 4 CO2 (R03197, EC 4.1.1.37). Catalysed by uroporphyrinogen decarboxylase: hemE (CP983_10340).
8. Coproporphyrinogen III => Protoporphyrinogen IX. Coproporphyrinogen III + 2 S-Adenosyl-L-methionine <=> Protoporphyrinogen IX + 2 CO2 + 2 L-Methionine + 2 5'-Deoxyadenosine (R06895, EC 1.3.98.3). Catalysed by oxygen-independent coproporphyrinogen III oxidase: CP983_42860.
9. Protoporphyrinogen IX => Protoporphyrin. Protoporphyrinogen IX + 3 Oxygen <=> Protoporphyrin + 3 Hydrogen peroxide (R03222, EC 1.3.3.4). Catalysed by protoporphyrinogen/coproporphyrinogen III oxidase: hemG (CP983_10315). Alternatively: Protoporphyrinogen IX + 3 Quinone <=> Protoporphyrin + 3 Hydroquinone (R09489, EC 1.3.5.3). Catalysed by menaquinone-dependent protoporphyrinogen oxidase: CP983_03715.
10. Protoporphyrin => Heme. Protoporphyrin + Fe2+ <=> Heme + 2 H+ (R00310, EC 4.98.1.1). Catalysed by protoporphyrin/coproporphyrin ferrochelatase: CP983_11295.

Cobalamin biosynthesis, cobyrinate a,c-diamide => cobalamin (module M00122, complete in this genome)
1. Cob(II)yrinate a,c diamide => Adenosyl cobyrinate a,c diamide. 2 ATP + 2 Cob(II)yrinate a,c diamide + [Reduced NADPH---hemoprotein reductase] <=> 2 Triphosphate + 2 Adenosyl cobyrinate a,c diamide + [Oxidized NADPH---hemoprotein reductase] (R12184, EC 2.5.1.17). Catalysed by cob(I)alamin adenosyltransferase: CP983_13850; cob(I)alamin adenosyltransferase: cobO (CP983_33485).
2. Adenosyl cobyrinate a,c diamide => Adenosyl cobyrinate hexaamide. Adenosyl cobyrinate a,c diamide + 4 L-Glutamine + 4 ATP + 4 H2O <=> Adenosyl cobyrinate hexaamide + 4 L-Glutamate + 4 Orthophosphate + 4 ADP (R05225, EC 6.3.5.10). Catalysed by adenosylcobyric acid synthase: CP983_33500.
3. Adenosyl cobyrinate hexaamide => Adenosyl cobinamide. ATP + Adenosyl cobyrinate hexaamide + (R)-1-Aminopropan-2-ol <=> ADP + Orthophosphate + Adenosyl cobinamide (R07302, EC 6.3.1.10). Catalysed by adenosylcobinamide-phosphate synthase: CP983_33505.
4. Adenosyl cobinamide => Adenosyl cobinamide phosphate. Adenosyl cobinamide + ATP <=> Adenosyl cobinamide phosphate + ADP (R05221, EC 2.7.1.156). Catalysed by adenosylcobinamide kinase / adenosylcobinamide-phosphate guanylyltransferase: CP983_31410. Alternatively: Adenosyl cobinamide + GTP <=> Adenosyl cobinamide phosphate + GDP (R06558, EC 2.7.1.156). Catalysed by adenosylcobinamide kinase / adenosylcobinamide-phosphate guanylyltransferase: CP983_31410.
Alternative to steps 3-4: Adenosyl cobyrinate hexaamide => Adenosyl cobinamide phosphate. Adenosyl cobyrinate hexaamide + D-1-Aminopropan-2-ol O-phosphate + ATP <=> Adenosyl cobinamide phosphate + ADP + Orthophosphate (R06529, EC 6.3.1.10). Catalysed by adenosylcobinamide-phosphate synthase: CP983_33505.
5. Adenosyl cobinamide phosphate => Adenosine-GDP-cobinamide. Adenosyl cobinamide phosphate + GTP <=> Adenosine-GDP-cobinamide + Diphosphate (R05222, EC 2.7.7.62). Catalysed by adenosylcobinamide kinase / adenosylcobinamide-phosphate guanylyltransferase: CP983_31410.
6. New starting compound: Dimethylbenzimidazole => N1-(5-Phospho-alpha-D-ribosyl)-5,6-dimethylbenzimidazole. Nicotinate D-ribonucleotide + Dimethylbenzimidazole <=> Nicotinate + N1-(5-Phospho-alpha-D-ribosyl)-5,6-dimethylbenzimidazole + H+ (R04148, EC 2.4.2.21). Catalysed by nicotinate-nucleotide--dimethylbenzimidazole phosphoribosyltransferase: cobT (CP983_31400), cobT (CP983_35365).
7. N1-(5-Phospho-alpha-D-ribosyl)-5,6-dimethylbenzimidazole => alpha-Ribazole. N1-(5-Phospho-alpha-D-ribosyl)-5,6-dimethylbenzimidazole + H2O <=> alpha-Ribazole + Orthophosphate (R04594, EC 3.1.3.73). Catalysed by ribonuclease H / adenosylcobalamin/alpha-ribazole phosphatase: CP983_30635.
8. Adenosine-GDP-cobinamide + alpha-Ribazole => Cobamide coenzyme. Cobamide coenzyme + GMP <=> Adenosine-GDP-cobinamide + alpha-Ribazole (R05223, EC 2.7.8.26). Catalysed by adenosylcobinamide-GDP ribazoletransferase: CP983_31385.

Heme biosynthesis, bacteria, glutamyl-tRNA => coproporphyrin III => heme (module M00926, complete in this genome)
1. L-Glutamyl-tRNA(Glu) => (S)-4-Amino-5-oxopentanoate. Reaction R04109 (CP983_18605), as in step 2 of module M00121.
2. (S)-4-Amino-5-oxopentanoate => 5-Aminolevulinate. Reaction R02272 (CP983_11145, hemL), as in step 3 of module M00121.
3. 5-Aminolevulinate => Porphobilinogen. Reaction R00036 (hemB), as in step 4 of module M00121.
4. Porphobilinogen => Hydroxymethylbilane. Reaction R00084 (CP983_18600, hemC), as in step 5 of module M00121.
5. Hydroxymethylbilane => Uroporphyrinogen III. Reaction R03165 (CP983_26470, CP983_18595), as in step 6 of module M00121.
6. Uroporphyrinogen III => Coproporphyrinogen III. Reaction R03197 (hemE), as in step 7 of module M00121.
7. Coproporphyrinogen III => Coproporphyrin III. Coproporphyrinogen III + 3 Oxygen <=> Coproporphyrin III + 3 Hydrogen peroxide (R04178, EC 1.3.3.15). Catalysed by protoporphyrinogen/coproporphyrinogen III oxidase: hemG.
8. Coproporphyrin III => Fe-coproporphyrin III. Fe-coproporphyrin III + 2 H+ <=> Coproporphyrin III + Fe2+ (R11329, EC 4.99.1.9). Catalysed by protoporphyrin/coproporphyrin ferrochelatase: CP983_11295.
9. Fe-coproporphyrin III => Heme. Fe-coproporphyrin III + 2 Hydrogen peroxide <=> Heme + 2 CO2 + 4 H2O (R11522, EC 1.3.98.5). Catalysed by hydrogen peroxide-dependent heme synthase: CP983_10310.

Siroheme biosynthesis, glutamyl-tRNA => siroheme (module M00846, complete in this genome)
1. L-Glutamyl-tRNA(Glu) => (S)-4-Amino-5-oxopentanoate. Reaction R04109 (CP983_18605), as in step 2 of module M00121.
2. (S)-4-Amino-5-oxopentanoate => 5-Aminolevulinate. Reaction R02272 (CP983_11145, hemL), as in step 3 of module M00121.
3. 5-Aminolevulinate => Porphobilinogen. Reaction R00036 (hemB), as in step 4 of module M00121.
4. Porphobilinogen => Hydroxymethylbilane. Reaction R00084 (CP983_18600, hemC), as in step 5 of module M00121.
5. Hydroxymethylbilane => Uroporphyrinogen III. Reaction R03165 (CP983_26470, CP983_18595), as in step 6 of module M00121.
6. Uroporphyrinogen III => Precorrin 2. 2 S-Adenosyl-L-methionine + Uroporphyrinogen III <=> 2 S-Adenosyl-L-homocysteine + Precorrin 2 (R03194, EC 2.1.1.107). Catalysed by uroporphyrin-III C-methyltransferase / precorrin-2 dehydrogenase / sirohydrochlorin ferrochelatase: cobA (CP983_35370); uroporphyrinogen III methyltransferase / synthase: CP983_18595.
7. Precorrin 2 => Sirohydrochlorin. Precorrin 2 + NAD+ <=> Sirohydrochlorin + NADH + H+ (R03947, EC 1.3.1.76). Catalysed by uroporphyrin-III C-methyltransferase / precorrin-2 dehydrogenase / sirohydrochlorin ferrochelatase: cobA.
8. Sirohydrochlorin => Siroheme. Siroheme + 2 H+ <=> Fe2+ + Sirohydrochlorin (R02864, EC 4.99.1.4). Catalysed by uroporphyrin-III C-methyltransferase / precorrin-2 dehydrogenase / sirohydrochlorin ferrochelatase: cobA.

Cobalamin biosynthesis, anaerobic, uroporphyrinogen III => sirohydrochlorin => cobyrinate a,c-diamide (module M00924, partly present)
1. Uroporphyrinogen III => Precorrin 2. Reaction R03194 (cobA, CP983_18595), as in step 6 of module M00846.
2. Precorrin 2 => Sirohydrochlorin. Reaction R03947 (cobA), as in step 7 of module M00846.
3. Sirohydrochlorin => Cobalt-sirohydrochlorin. Sirohydrochlorin + Cobalt ion <=> Cobalt-sirohydrochlorin + 2 H+ (R05807, EC 4.99.1.3). Catalysed by sirohydrochlorin cobaltochelatase: CP983_33450.
4. Cobalt-sirohydrochlorin => Cobalt-factor III. Cobalt-sirohydrochlorin + S-Adenosyl-L-methionine <=> Cobalt-factor III + S-Adenosyl-L-homocysteine (R05808, EC 2.1.1.151). Catalysed by precorrin-2/cobalt-factor-2 C20-methyltransferase: cobI (CP983_33475).
5. Cobalt-factor III => Cobalt-precorrin 4. S-Adenosyl-L-methionine + Cobalt-factor III + Reduced acceptor <=> S-Adenosyl-L-homocysteine + Cobalt-precorrin 4 + Acceptor (R11580, EC 2.1.1.272). Catalysed by cobalt-precorrin 5A hydrolase / cobalt-factor III methyltransferase / precorrin-3B C17-methyltransferase: cobJ (CP983_33460).
6. Cobalt-precorrin 4 => Cobalt-precorrin 5A. Cobalt-precorrin 4 + S-Adenosyl-L-methionine <=> Cobalt-precorrin 5A + S-Adenosyl-L-homocysteine (R05810, EC 2.1.1.271). Catalysed by precorrin-4/cobalt-precorrin-4 C11-methyltransferase: cobM (CP983_33470).
7. Cobalt-precorrin 5A => Cobalt-precorrin 5B. Cobalt-precorrin 5A + H2O <=> Cobalt-precorrin 5B + Acetaldehyde (R07772, EC 3.7.1.12). Catalysed by cobalt-precorrin 5A hydrolase / cobalt-factor III methyltransferase / precorrin-3B C17-methyltransferase: cobJ.
8. Cobalt-precorrin 5B => Cobalt-precorrin 6. Reaction R07773. No gene is listed for this step.
9. Cobalt-precorrin 6 => Cobalt-dihydro-precorrin 6. Cobalt-precorrin 6 + NADH + H+ <=> Cobalt-dihydro-precorrin 6 + NAD+ (R05812, EC 1.3.1.106). Catalysed by precorrin-6A/cobalt-precorrin-6A reductase: CP983_05485.
10. Cobalt-dihydro-precorrin 6 => Cobalt-precorrin 7. Cobalt-dihydro-precorrin 6 + S-Adenosyl-L-methionine <=> Cobalt-precorrin 7 + S-Adenosyl-L-homocysteine + CO2 (R07774, EC 2.1.1.196). Catalysed by precorrin-6B C5,15-methyltransferase / cobalt-precorrin-6B C5,C15-methyltransferase: cbiE (CP983_33465), cbiE (CP983_35360).
11. Cobalt-precorrin 7 => Cobalt-precorrin 8. Cobalt-precorrin 7 + S-Adenosyl-L-methionine <=> Cobalt-precorrin 8 + S-Adenosyl-L-homocysteine (R07775, EC 2.1.1.289). Catalysed by precorrin-6B C5,15-methyltransferase / cobalt-precorrin-6B C5,C15-methyltransferase: cbiE.
12. Cobalt-precorrin 8 <=> Cobyrinate (R05814, EC 5.4.99.60). Catalysed by precorrin-8X/cobalt-precorrin-8 methylmutase: CP983_33455.
13. Cobyrinate => Cob(II)yrinate a,c diamide. Cobyrinate + 2 L-Glutamine + 2 ATP + 2 H2O <=> Cob(II)yrinate a,c diamide + 2 L-Glutamate + 2 ADP + 2 Orthophosphate (R05815, EC 6.3.5.11). Catalysed by cobyrinic acid a,c-diamide synthase: CP983_33480.

Cobalamin biosynthesis, aerobic, uroporphyrinogen III => precorrin 2 => cobyrinate a,c-diamide (module M00925, partly present)
1. Uroporphyrinogen III => Precorrin 2. Reaction R03194 (cobA, CP983_18595), as in step 6 of module M00846.
2. Precorrin 2 => Precorrin 3A. S-Adenosyl-L-methionine + Precorrin 2 <=> S-Adenosyl-L-homocysteine + Precorrin 3A + H+ (R03948, EC 2.1.1.130). Catalysed by precorrin-2/cobalt-factor-2 C20-methyltransferase: cobI.
3. Precorrin 3A => Precorrin 3B. Reaction R05217. No gene is listed for this step.
4. Precorrin 3B => Precorrin 4. S-Adenosyl-L-methionine + Precorrin 3B <=> S-Adenosyl-L-homocysteine + Precorrin 4 (R05180, EC 2.1.1.131). Catalysed by cobalt-precorrin 5A hydrolase / cobalt-factor III methyltransferase / precorrin-3B C17-methyltransferase: cobJ.
5. Precorrin 4 => Precorrin 5. S-Adenosyl-L-methionine + Precorrin 4 <=> S-Adenosyl-L-homocysteine + Precorrin 5 (R05181, EC 2.1.1.133). Catalysed by precorrin-4/cobalt-precorrin-4 C11-methyltransferase: cobM.
6. Precorrin 5 => Precorrin 6X. Precorrin 6X + Acetate + S-Adenosyl-L-homocysteine <=> Precorrin 5 + S-Adenosyl-L-methionine + H2O (R05219, EC 2.1.1.152). Catalysed by precorrin-6A synthase: cobF (CP983_05475).
7. Precorrin 6X => Precorrin 6Y. Precorrin 6Y + NADP+ <=> Precorrin 6X + NADPH + H+ (R05150, EC 1.3.1.54). Catalysed by precorrin-6A/cobalt-precorrin-6A reductase: CP983_05485.
8. Precorrin 6Y => Precorrin 8X. 2 S-Adenosyl-L-methionine + Precorrin 6Y <=> 2 S-Adenosyl-L-homocysteine + Precorrin 8X + CO2 (R05149, EC 2.1.1.132). Catalysed by precorrin-6B C5,15-methyltransferase / cobalt-precorrin-6B C5,C15-methyltransferase: cbiE.
9. Precorrin 8X <=> Hydrogenobyrinate (R05177, EC 5.4.99.61). Catalysed by precorrin-8X/cobalt-precorrin-8 methylmutase: CP983_33455.
10. Hydrogenobyrinate => Hydrogenobyrinate a,c diamide. Hydrogenobyrinate + 2 L-Glutamine + 2 ATP + 2 H2O <=> Hydrogenobyrinate a,c diamide + 2 Orthophosphate + 2 L-Glutamate + 2 ADP (R05224, EC 6.3.5.9). Catalysed by cobyrinic acid a,c-diamide synthase: CP983_33480.
11. Hydrogenobyrinate a,c diamide => Cob(II)yrinate a,c diamide. Hydrogenobyrinate a,c diamide + Cobalt ion + ATP + H2O <=> Cob(II)yrinate a,c diamide + Orthophosphate + ADP + H+ (R05227, EC 6.6.1.2). Catalysed by cobaltochelatase CobN: cobN (CP983_33495).

Further reactions
Cob(I)yrinate a,c diamide => Adenosyl cobyrinate a,c diamide. Cob(I)yrinate a,c diamide + ATP <=> Adenosyl cobyrinate a,c diamide + Triphosphate (R05220, EC 2.5.1.17). Catalysed by cob(I)alamin adenosyltransferase: CP983_13850; cob(I)alamin adenosyltransferase: cobO.
Uroporphyrinogen I => Coproporphyrinogen I. Uroporphyrinogen I <=> Coproporphyrinogen I + 4 CO2 (R04972, EC 4.1.1.37). Catalysed by uroporphyrinogen decarboxylase: hemE.
Protoporphyrin => Magnesium protoporphyrin. ATP + Protoporphyrin + Magnesium cation + H2O <=> ADP + Orthophosphate + Magnesium protoporphyrin + 2 H+ (R03877, EC 6.6.1.1). Catalysed by magnesium chelatase subunit D: CP983_33490.
Fe2+ => Fe3+. Oxygen + 4 Fe2+ + 4 H+ <=> 4 Fe3+ + 2 H2O (R00078, EC 1.16.3.1). Catalysed by bacterioferritin: bfr (CP983_31710).
Biliverdin => Bilirubin. Bilirubin + Oxidised coenzyme F420-(gamma-Glu)n <=> Biliverdin + Reduced coenzyme F420-(gamma-Glu)n (R12481, EC 1.3.98.-). Catalysed by F420H(2)-dependent biliverdin reductase: CP983_20100.
Heme => Heme O. Heme + H2O + trans,trans-Farnesyl diphosphate <=> Heme O + Diphosphate (R07411, EC 2.5.1.141). Catalysed by heme o synthase: CP983_32905.
Heme O => Heme A. Heme O + H2O + 2 Acceptor <=> Heme A + 2 Reduced acceptor (R07412, EC 1.17.99.9). Catalysed by heme a synthase: CP983_32920.
Heme => Biliverdin + Fe2+. Heme + 6 Reduced ferredoxin + 3 Oxygen + 6 H+ <=> Biliverdin + Fe2+ + CO + 6 Oxidized ferredoxin + 3 H2O (R11579, EC 1.14.15.20). Catalysed by heme oxygenase (biliverdin-producing, ferredoxin): CP983_30900.
Cob(I)alamin => Cobamide coenzyme. ATP + Cob(I)alamin <=> Triphosphate + Cobamide coenzyme (R01492, EC 2.5.1.17). Catalysed by cob(I)alamin adenosyltransferase: CP983_13850; cob(I)alamin adenosyltransferase: cobO.
Cobinamide => Adenosyl cobinamide. ATP + Cobinamide <=> Triphosphate + Adenosyl cobinamide (R07268, EC 2.5.1.17). Catalysed by cob(I)alamin adenosyltransferase: CP983_13850; cob(I)alamin adenosyltransferase: cobO.

Compounds on the reference map, across all species
L-Glutamate; Heme; Glycine; L-Threonine; Cobamide coenzyme; 5-Aminolevulinate; Bilirubin; Biliverdin; Cytochrome c; Cob(II)alamin; Siroheme; Cob(I)alamin; Porphobilinogen; Aquacob(III)alamin; Hydroxymethylbilane; Uroporphyrinogen III; Protoporphyrinogen IX; Hemoglobin; Chlorophyllide; Protoporphyrin; Precorrin 2; Uroporphyrin III; 4,5-Dioxopentanoate; Cyanocobalamin; Protochlorophyllide; L-Glutamyl-tRNA(Glu); Transferrin[Fe(II)]2; Dimethylbenzimidazole; Transferrin[Fe(III)]2; (R)-1-Aminopropan-2-ol; Coproporphyrinogen III; Aminoimidazole ribotide; Magnesium protoporphyrin; (S)-4-Amino-5-oxopentanoate; D-1-Aminopropan-2-ol O-phosphate; Magnesium protoporphyrin monomethyl ester; N1-(5-Phospho-alpha-D-ribosyl)-5,6-dimethylbenzimidazole; Chlorophyll a; Chlorophyll b; Uroporphyrinogen I; Uroporphyrin I; Coproporphyrinogen I; Coproporphyrin I; Coproporphyrin III; Precorrin 3A; Cobyrinate; Cobinamide; alpha-Ribazole; Coenzyme F430; Sirohydrochlorin; Apoferritin; Apotransferrin; Oxyhemoglobin; Myoglobin; Cytochrome a; Catalase; Peroxidase; (3Z)-Phycocyanobilin; Bilirubin beta-diglucuronide; L-Urobilinogen; I-Urobilinogen; D-Urobilinogen; L-Urobilin; Urobilin; D-Urobilin; Pheophytin a; Bacteriopheophytin; (3Z)-Phycoerythrobilin; (3Z)-Phytochromobilin; Precorrin 6Y; Precorrin 6X; Hydrogenobyrinate; Precorrin 3B; Precorrin 4; Precorrin 8X; Precorrin 5; Hydrogenobyrinate a,c diamide; Cob(II)yrinate a,c diamide; Cob(I)yrinate a,c diamide; Adenosyl cobyrinate a,c diamide; Adenosyl cobyrinate hexaamide; Adenosyl cobinamide; Adenosyl cobinamide phosphate; Adenosine-GDP-cobinamide; Bacteriochlorophyll a; Bacteriochlorophyll b; Cobalt-sirohydrochlorin; Cobalt-precorrin 4; Cobalt-precorrin 6; Cobalt-dihydro-precorrin 6; Cobalt-precorrin 8; 15,16-Dihydrobiliverdin; 13(1)-Hydroxy-magnesium-protoporphyrin IX 13-monomethyl ester; 13(1)-Oxo-magnesium-protoporphyrin IX 13-monomethyl ester; Divinylprotochlorophyllide; Divinyl chlorophyllide a; Divinylchlorophyll a; Zn-Bacteriochlorophyll a; L-Threonine O-3-phosphate; Fe2+; Fe3+; Heme A; Heme O; Cobalt-precorrin 5A; Cobalt-precorrin 5B; Cobalt-precorrin 7; 7(1)-Hydroxychlorophyllide a; Chlorophyllide b; Cobalt-factor III; Pheophorbide a; Red chlorophyll catabolite; Pyropheophorbide a; Primary fluorescent chlorophyll catabolite; 7(1)-Hydroxychlorophyll a; 3-Vinylbacteriochlorophyllide a; 3-Hydroxyethylbacteriochlorophyllide a; 3-Hydroxyethylchlorophyllide a; Bacteriochlorophyllide a; Bacteriochlorophyllide b; 8-Ethyl-12-methyl-3-vinylbacteriochlorophyllide d; Bacteriochlorophyllide d; Bacteriochlorophyllide c; Bacteriochlorophyll d; Bacteriochlorophyll c; Ferritin; 5-Oxo-delta-bilirubin; Geranylgeranyl bacteriochlorophyllide a; Fe-coproporphyrin III; 8,12-Diethyl-3-vinylbacteriochlorophyllide d; 12-Ethyl-8-propyl-3-vinylbacteriochlorophyllide d; 12-Ethyl-8-isobutyl-3-vinylbacteriochlorophyllide d; 8-Ethyl-12-methylbacteriochlorophyllide d; 8,12-Diethylbacteriochlorophyllide d; 12-Ethyl-8-propylbacteriochlorophyllide d; 12-Ethyl-8-isobutylbacteriochlorophyllide d; Geranylgeranyl bacteriochlorophyllide b; Nickel-sirohydrochlorin; Nickel-sirohydrochlorin a,c-diamide; 15,17(3)-Seco-F430-17(3)-acid; Bacteriochlorophyllide e; Biliverdin-IX-delta; Biliverdin-IX-beta; 5-Hydroxybenzimidazole; 12,18-Didecarboxysiroheme; Dihydro-heme d1; Heme d1; 5-Methoxybenzimidazole; 5-Methoxy-6-methylbenzimidazole

Modules complete in this genome
Heme biosynthesis, plants and bacteria, glutamate => heme (M00121)
Cobalamin biosynthesis, cobyrinate a,c-diamide => cobalamin (M00122)
Siroheme biosynthesis, glutamyl-tRNA => siroheme (M00846)
Heme biosynthesis, bacteria, glutamyl-tRNA => coproporphyrin III => heme (M00926)

Related pathways
Purine metabolism; Alanine, aspartate and glutamate metabolism; Glycine, serine and threonine metabolism; Riboflavin metabolism
